A KEGG organism pathway
Organism: Rhizobium indicum (Prokaryotes > Bacteria > Alphaproteobacteria > Rhizobium)
Genes are placed on KEGG's reference pathway by orthology. The organism may not use every step.

Reactions
* di-trans,poly-cis-Undecaprenyl diphosphate => di-trans,poly-cis-Undecaprenyl phosphate. di-trans,poly-cis-Undecaprenyl diphosphate + H2O <=> di-trans,poly-cis-Undecaprenyl phosphate + Orthophosphate (R05627, EC 3.6.1.27). Catalysed by undecaprenyl-diphosphatase: FFM53_011650.
* N-Acetyl-alpha-D-glucosaminyl-diphospho-ditrans,octacis-undecaprenol + UDP-N-acetyl-D-mannosamine => N-Acetyl-beta-D-mannosaminyl-(1->4)-N-acetyl-alpha-D-glucosaminyl-diphospho-ditrans,octacis-undecaprenol. UDP-N-acetyl-D-mannosamine + N-Acetyl-alpha-D-glucosaminyl-diphospho-ditrans,octacis-undecaprenol <=> N-Acetyl-beta-D-mannosaminyl-(1->4)-N-acetyl-alpha-D-glucosaminyl-diphospho-ditrans,octacis-undecaprenol + UDP (R06129, EC 2.4.1.187). Catalysed by N-acetylglucosaminyldiphosphoundecaprenol N-acetyl-beta-D-mannosaminyltransferase: FFM53_034465.
* UDP-N-acetyl-alpha-D-glucosamine => UDP-2-acetamido-4-dehydro-2,6-dideoxyglucose. UDP-N-acetyl-alpha-D-glucosamine <=> UDP-2-acetamido-4-dehydro-2,6-dideoxyglucose + H2O (R10266, EC 4.2.1.135). Catalysed by UDP-N-acetylglucosamine 4,6-dehydratase: FFM53_033625.

Name of this pathway: Teichoic acid biosynthesis - Rhizobium indicum
KEGG pathway rii00552
Class: Metabolism > Glycan biosynthesis and metabolism
